FAD biosynthesis in Candidatus Kinetoplastidibacterium galati TCC219

Class: Cofactor biosynthesis. Proteins placed by automatic annotation (unreviewed entries).

Sub-pathway: FAD from FMN
Step 1 of 1: FAD synthase (EC 2.7.7.2); riboflavin kinase (EC 2.7.1.26). Genes: ST1E_0518 (M1LXZ5)
  FMN + ATP + H(+) = FAD + diphosphate [RHEA:17237]
  riboflavin + ATP = FMN + ADP + H(+) [RHEA:14357]
